Pathway: Protein export - Boudabousia tangfeifanii
KEGG pathway avu03060
Organism: Boudabousia tangfeifanii (Prokaryotes > Bacteria > Actinomycetota > Boudabousia)
Projected from a reference pathway through KEGG orthologs, so not all of it need apply to this organism.
Class: Genetic Information Processing > Folding, sorting and degradation

Genes
* BK816_02145: preprotein translocase subunit SecY [K03076]
* BK816_01950: preprotein translocase subunit SecE [K03073]
* BK816_04225: preprotein translocase subunit SecG [K03075]
* BK816_04535: protein-export membrane protein SecD [K03072]
* BK816_04530: protein-export membrane protein SecF [K03074]
* BK816_04540: preprotein translocase subunit YajC [K03210]
* BK816_08985: hypothetical protein [K03217]
* BK816_03850: signal recognition particle protein [K03106; EC 3.6.5.4]
* ffs (BK816_00865): signal recognition particle sRNA small type [K01983]
* BK816_03845: signal recognition particle-docking protein FtsY [K03110]
* BK816_07860: hypothetical protein [K03117]
* BK816_07870: twin arginine-targeting protein translocase TatC [K03118]
* BK816_03885: signal peptidase I [K03100; EC 3.4.21.89]
* BK816_05625: signal peptidase II [K03101; EC 3.4.23.36]
